Protoporphyrin-IX biosynthesis in Anoxybacillus pushchinoensis

Class: Porphyrin-containing compound metabolism. Proteins placed by automatic annotation (unreviewed entries).

Sub-pathway: 5-aminolevulinate from L-glutamyl-tRNA(Glu)
Step 1 of 2: glutamyl-tRNA reductase (EC 1.2.1.70). Genes: hemA (SAMN05216169_10542, A0A1I0TXM5)
  (S)-4-amino-5-oxopentanoate + tRNA(Glu) + NADP(+) = L-glutamyl-tRNA(Glu) + NADPH + H(+) [RHEA:12344]
Step 2 of 2: glutamate-1-semialdehyde 2,1-aminomutase (EC 5.4.3.8). Genes: hemL (SAMN05216169_10547, A0A1I0TXJ8), hemL (SAMN05216169_105710, A0A1I0TYE0)
  (S)-4-amino-5-oxopentanoate = 5-aminolevulinate [RHEA:14265]

Sub-pathway: coproporphyrinogen-III from 5-aminolevulinate
Step 1 of 4: porphobilinogen synthase (EC 4.2.1.24). Genes: SAMN05216169_10546 (A0A1I0TWY2)
  2 5-aminolevulinate = porphobilinogen + 2 H2O + H(+) [RHEA:24064]
Step 3 of 4: uroporphyrinogen-III synthase (EC 4.2.1.75). Genes: SAMN05216169_10545 (A0A1I0TXA2)
  hydroxymethylbilane = uroporphyrinogen III + H2O [RHEA:18965]
Step 4 of 4: uroporphyrinogen decarboxylase (EC 4.1.1.37). Genes: hemE (SAMN05216169_101513, A0A1I0T633)
  uroporphyrinogen III + 4 H(+) = coproporphyrinogen III + 4 CO2 [RHEA:19865]
